Pentose phosphate pathway in Streptomonospora alba

Class: Carbohydrate degradation. Proteins placed by automatic annotation (unreviewed entries).

Sub-pathway: D-glyceraldehyde 3-phosphate and beta-D-fructose 6-phosphate from D-ribose 5-phosphate and D-xylulose 5-phosphate (non-oxidative stage)
Step 2 of 3: transaldolase (EC 2.2.1.2). Genes: tal (LP52_07380, A0A0C2JKH8)
  D-sedoheptulose 7-phosphate + D-glyceraldehyde 3-phosphate = D-erythrose 4-phosphate + beta-D-fructose 6-phosphate [RHEA:17053]

Sub-pathway: D-ribulose 5-phosphate from D-glucose 6-phosphate (oxidative stage)
Step 1 of 3: glucose-6-phosphate dehydrogenase (NADP(+)) (EC 1.1.1.49); glucose-6-phosphate dehydrogenase [NAD(P)(+)] (EC 1.1.1.363). Genes: zwf (LP52_07375, A0A0C2FJC8)
  D-glucose 6-phosphate + NADP(+) = 6-phospho-D-glucono-1,5-lactone + NADPH + H(+) [RHEA:15841]
Step 2 of 3: 6-phosphogluconolactonase (EC 3.1.1.31). Genes: pgl (LP52_07365, A0A0C2JRJ8)
  6-phospho-D-glucono-1,5-lactone + H2O = 6-phospho-D-gluconate + H(+) [RHEA:12556]
Step 3 of 3: phosphogluconate dehydrogenase (NADP(+)-dependent, decarboxylating) (EC 1.1.1.44). Genes: LP52_18865 (A0A0C2JKK5)
  6-phospho-D-gluconate + NADP(+) = D-ribulose 5-phosphate + CO2 + NADPH [RHEA:10116]
